Transport in Pseudoalteromonas espejiana ATCC 29659
Subsystem of EMBL GEMs Pseudoalteromonas espejiana ATCC 29659, a genome-scale metabolic model of Pseudoalteromonas espejiana ATCC 29659. It holds 67 reactions and 46 genes.
The model file names no subsystems; reactions are grouped by the subsystem or pathway that their identifiers have in BiGG, VMH, KEGG or MetaCyc, so a group may be only a fragment of its pathway.

reaction | equation | compartment | EC | gene rule | PMID
2PGLYCt6: 2 Phosphoglycolate transport inout via proton symport | H+ [extracellular space] + 2-Phosphoglycolate [extracellular space] ⇌ 2-Phosphoglycolate [cytosol] + H+ [cytosol] | several | - | - | -
3AMPt6: 3  AMP transport inout via proton symport | 3'-AMP [extracellular space] + H+ [extracellular space] ⇌ H+ [cytosol] + 3'-AMP [cytosol] | several | - | - | -
3CMPt6: 3  CMP transport in via proton symport | 3'-cmp [extracellular space] + H+ [extracellular space] ⇌ H+ [cytosol] + 3'-cmp [cytosol] | several | - | - | -
3GMPt6: Guanosine 3  phsophate transport inout via proton symport | 3'-GMP [extracellular space] + H+ [extracellular space] ⇌ H+ [cytosol] + 3'-GMP [cytosol] | several | - | - | -
3UMPt6: 3  UMP transport in via proton symport | 3'-UMP [extracellular space] + H+ [extracellular space] ⇌ H+ [cytosol] + 3'-UMP [cytosol] | several | - | - | -
ADNt2: Adenosine transport in via proton symport | Adenosine [extracellular space] + H+ [extracellular space] → Adenosine [cytosol] + H+ [cytosol] | several | - | WP_089349334.1 | -
AGMPTRCtpp: Agmatine/putrescine antiporter (periplasm) | Putrescine [cytosol] + Agmatine [periplasm] ⇌ Agmatine [cytosol] + Putrescine [periplasm] | several | - | - | -
ARBt2r: L-arabinose transport via proton symport | L-Arabinose [extracellular space] + H+ [extracellular space] ⇌ L-Arabinose [cytosol] + H+ [cytosol] | several | - | WP_089347897.1 | -
ASPt2r: L aspartate reversible transport via proton symport | L-Aspartate [extracellular space] + H+ [extracellular space] ⇌ L-Aspartate [cytosol] + H+ [cytosol] | several | - | WP_089348654.1 | -
CD2t4: Cadminum transport out via antiport | Cadmium [cytosol] + H+ [extracellular space] + Potassium [extracellular space] → H+ [cytosol] + Potassium [cytosol] + Cadmium [extracellular space] | several | - | WP_089347630.1 | -
CEL6abc: Oligo-cellulose (6) transport via ABC system | ATP [cytosol] + H2O [cytosol] + Cellulose (n=6 repeating units) [extracellular space] → ADP [cytosol] + H+ [cytosol] + Phosphate [cytosol] + Cellulose (n=6 repeating units) [cytosol] | several | - | - | -
CITt13: Citrate transport in via Co complex | Citrate [extracellular space] + Co2+ [extracellular space] + H+ [extracellular space] → Citrate [cytosol] + Co2+ [cytosol] + H+ [cytosol] | several | - | - | -
COabc: Cobalt transport via ABC system | ATP [cytosol] + H2O [cytosol] + Co2+ [extracellular space] → ADP [cytosol] + Co2+ [cytosol] + H+ [cytosol] + Phosphate [cytosol] | several | - | - | -
CYTDt2: Cytidine transport in via proton symport | Cytidine [extracellular space] + H+ [extracellular space] → Cytidine [cytosol] + H+ [cytosol] | several | - | WP_089349334.1 | -
DALAt2r: D-alanine transport via proton symport | D-Alanine [extracellular space] + H+ [extracellular space] ⇌ D-Alanine [cytosol] + H+ [cytosol] | several | - | WP_089347293.1 or WP_089347300.1 or WP_089349808.1 | -
DEXTRINt2: Dextrin transport in via proton symport | H+ [extracellular space] + Dextrin [extracellular space] → H+ [cytosol] + Dextrin [cytosol] | several | - | - | -
DSERt2: D-serine transport via proton symport | H+ [extracellular space] + D-Serine [extracellular space] ⇌ H+ [cytosol] + D-Serine [cytosol] | several | - | WP_089347300.1 | -
DXYLUDtex: 1-deoxy-d-xyluose transport | 1-deoxy-D-xylulose [extracellular space] ⇌ 1-deoxy-D-xylulose [periplasm] | several | - | - | -
ETHAt6: Ethanolamine transport inout via proton symport | Ethanolamine [extracellular space] + H+ [extracellular space] → Ethanolamine [cytosol] + H+ [cytosol] | several | - | WP_089349360.1 | -
FE2abc: Iron (II) transport via ABC system | ATP [cytosol] + H2O [cytosol] + Fe2+ [extracellular space] → ADP [cytosol] + Fe2+ [cytosol] + H+ [cytosol] + Phosphate [cytosol] | several | - | (WP_089348352.1 and WP_089349800.1) or (WP_089347714.1 and WP_089347715.1 and WP_089348712.1) | -
FE3abc: Iron (III) transport via ABC system | ATP [cytosol] + H2O [cytosol] + Fe3+ [extracellular space] → ADP [cytosol] + Fe3+ [cytosol] + H+ [cytosol] + Phosphate [cytosol] | several | 3.6.3.30 | WP_089348352.1 and WP_089349800.1 | -
FRUpts: D-fructose transport via PEP:Pyr PTS | Phosphoenolpyruvate [cytosol] + D-Fructose [extracellular space] → D-Fructose 1-phosphate [cytosol] + Pyruvate [cytosol] | several | - | WP_089348685.1 or (WP_089348374.1 and WP_089348685.1 and WP_089348687.1) | -
FRUt3: D-fructose transport in via proton symport (periplasm) | D-Fructose [periplasm] + H+ [periplasm] → D-Fructose [cytosol] + H+ [cytosol] | several | - | WP_089347213.1 | -
GALt2: D galactose transport in via proton symport | D-Galactose [extracellular space] + H+ [extracellular space] → D-Galactose [cytosol] + H+ [cytosol] | several | - | WP_089347895.1 | -
GALURt2r: D-galacturonate transport via proton symport, reversible | D-Galacturonate [extracellular space] + H+ [extracellular space] ⇌ D-Galacturonate [cytosol] + H+ [cytosol] | several | - | WP_089348096.1 | -
GLCabc: D-glucose transport via ABC system | ATP [cytosol] + H2O [cytosol] + D-Glucose [extracellular space] → ADP [cytosol] + D-Glucose [cytosol] + H+ [cytosol] + Phosphate [cytosol] | several | 3.6.3.17 | WP_058550034.1 and WP_089347656.1 and WP_089347657.1 | -
GLCURt2r: D-glucuronate transport via proton symport, reversible | D-Glucuronate [extracellular space] + H+ [extracellular space] ⇌ D-Glucuronate [cytosol] + H+ [cytosol] | several | - | WP_089348096.1 | -
GLUt2r: L glutamate transport via proton symport  reversible | L-Glutamate [extracellular space] + H+ [extracellular space] ⇌ L-Glutamate [cytosol] + H+ [cytosol] | several | - | WP_089348654.1 | -
GLUt4: Na+/glutamate symport | L-Glutamate [extracellular space] + Sodium [extracellular space] → L-Glutamate [cytosol] + Sodium [cytosol] | several | - | WP_089348654.1 | -
GLYBt2r: Glycine betaine transport via proton symport, reversible | Glycine betaine [extracellular space] + H+ [extracellular space] ⇌ Glycine betaine [cytosol] + H+ [cytosol] | several | - | WP_089347292.1 or WP_089347595.1 or WP_089348465.1 | -
HDCAt2: Hexadecanoate transport via proton symport | H+ [extracellular space] + Hexadecanoate (n-C16:0) [extracellular space] → H+ [cytosol] + Hexadecanoate (n-C16:0) [cytosol] | several | - | WP_089346791.1 | -
HDCAt2pp: Hexadecanoate transport via proton symport | H+ [periplasm] + Hexadecanoate (n-C16:0) [periplasm] → H+ [cytosol] + Hexadecanoate (n-C16:0) [cytosol] | several | - | WP_089346567.1 or WP_089346791.1 | -
HGt: Mercury transport | Hg2+ [extracellular space] ⇌ Hg2+ [cytosol] | several | - | - | -
INSTt2: Inositol transport in via proton symport | H+ [extracellular space] + Myo-Inositol [extracellular space] ⇌ H+ [cytosol] + Myo-Inositol [cytosol] | several | - | - | -
Kt1: Potassium transport via uniport (facilitated diffusion) | Potassium [extracellular space] → Potassium [cytosol] | several | - | WP_089346347.1 | -
LCTSabc: Lactose transport via ABC system (import) | ATP [cytosol] + H2O [cytosol] + Lactose [extracellular space] → ADP [cytosol] + H+ [cytosol] + Lactose [cytosol] + Phosphate [cytosol] | several | - | - | -
MALt10: Malate HNa lactate antiporter | L-Lactate [cytosol] + Sodium [cytosol] + 2 H+ [extracellular space] + L-Malate [extracellular space] → 2 H+ [cytosol] + L-Malate [cytosol] + L-Lactate [extracellular space] + Sodium [extracellular space] | several | - | WP_089347771.1 | -
MALTabc: Maltose transport via ABC system | ATP [cytosol] + H2O [cytosol] + Maltose [extracellular space] → ADP [cytosol] + H+ [cytosol] + Maltose [cytosol] + Phosphate [cytosol] | several | 3.6.3.19 | WP_058550034.1 and WP_089347656.1 and WP_089347657.1 | -
MALTHPabc | ATP [cytosol] + H2O [cytosol] + Maltoheptaose [extracellular space] → ADP [cytosol] + H+ [cytosol] + Maltoheptaose [cytosol] + Phosphate [cytosol] | several | - | WP_058550034.1 and WP_089347656.1 and WP_089347657.1 | -
MANpts: D-mannose transport via PEP:Pyr PTS | Phosphoenolpyruvate [cytosol] + D-Mannose [extracellular space] → D-Mannose 6-phosphate [cytosol] + Pyruvate [cytosol] | several | - | WP_089348685.1 | -
MGt5: Magnesium transport in/out via permease (no H+) | Magnesium [extracellular space] → Magnesium [cytosol] | several | - | WP_089346705.1 or WP_089348688.1 | -
MNt2: Manganese transport in via proton symport | H+ [extracellular space] + Mn2+ [extracellular space] → H+ [cytosol] + Mn2+ [cytosol] | several | - | WP_089347631.1 | -
NADHNQR: NADH: quinone oxidoreductas, NQR-type | 4 H+ [cytosol] + Sodium [cytosol] + NADH [cytosol] + Ubiquinone-8 [cytosol] → NAD+ [cytosol] + Ubiquinol-8 [cytosol] + 3 H+ [periplasm] + Sodium [periplasm] | several | - | WP_089346989.1 and WP_089346990.1 and WP_089346991.1 and WP_089346992.1 and WP_089346993.1 and WP_089346994.1 | -
NAt3_2: Sodium proton antiporter (H:NA is 2) | Sodium [cytosol] + 2 H+ [extracellular space] → 2 H+ [cytosol] + Sodium [extracellular space] | several | - | WP_089347649.1 | -
NH4tpp_1: Ammonia ireversible transport (periplasm) | H+ [periplasm] + Ammonium [periplasm] → H+ [cytosol] + Ammonium [cytosol] | several | - | WP_089346974.1 | -
NIabc: Nickel transport via ABC system | ATP [cytosol] + H2O [cytosol] + Nickel [extracellular space] → ADP [cytosol] + H+ [cytosol] + Nickel [cytosol] + Phosphate [cytosol] | several | 3.6.3.24 | - | -
OCDCAt2: Octadecanoate transport via proton symport | H+ [extracellular space] + Octadecanoate (n-C18:0) [extracellular space] → H+ [cytosol] + Octadecanoate (n-C18:0) [cytosol] | several | - | WP_089346791.1 | -
OCDCAt2pp: Octadecanoate transport via proton symport | H+ [periplasm] + Octadecanoate (n-C18:0) [periplasm] → H+ [cytosol] + Octadecanoate (n-C18:0) [cytosol] | several | - | WP_089348260.1 | -
OCDCEAt2pp: Octadecenoate transport via proton symport | H+ [periplasm] + Octadecenoate (n-C18:1) [periplasm] → H+ [cytosol] + Octadecenoate (n-C18:1) [cytosol] | several | - | WP_089348260.1 | -
PACt2r | H+ [extracellular space] + Phenylacetic acid [extracellular space] ⇌ H+ [cytosol] + Phenylacetic acid [cytosol] | several | - | - | -
RAFFINt2: Raffinose transport in via proton symport | H+ [extracellular space] + Raffinose [extracellular space] → H+ [cytosol] + Raffinose [cytosol] | several | - | - | -
SERt2r: L serine reversible transport via proton symport | H+ [extracellular space] + L-Serine [extracellular space] ⇌ H+ [cytosol] + L-Serine [cytosol] | several | - | WP_089346421.1 | -
SO4t2: Sulfate transport in via proton symport | H+ [extracellular space] + Sulfate [extracellular space] → H+ [cytosol] + Sulfate [cytosol] | several | - | WP_089347559.1 | -
St: Sulfur diffusion | Sulfur [extracellular space] ⇌ Sulfur [cytosol] | several | - | none (spontaneous) | -
THMDt2: Thymidine transport in via proton symport | H+ [extracellular space] + Thymidine [extracellular space] → H+ [cytosol] + Thymidine [cytosol] | several | - | WP_089349334.1 | -
TREabc: Trehalose  transport via ABC system | ATP [cytosol] + H2O [cytosol] + Trehalose [extracellular space] → ADP [cytosol] + H+ [cytosol] + Phosphate [cytosol] + Trehalose [cytosol] | several | - | WP_058550034.1 and WP_089347656.1 and WP_089347657.1 | -
TREpts: Trehalose transport via PEP:Pyr PTS | Phosphoenolpyruvate [cytosol] + Trehalose [extracellular space] → Pyruvate [cytosol] + Alpha,alpha'-Trehalose 6-phosphate [cytosol] | several | 2.7.1.69 | - | -
TTDCAt2: Tetradecanoate transport via proton symport | H+ [extracellular space] + Tetradecanoate (n-C14:0) [extracellular space] → H+ [cytosol] + Tetradecanoate (n-C14:0) [cytosol] | several | - | WP_089346791.1 | -
TYRt2r: L tyrosine reversible transport via proton symport | H+ [extracellular space] + L-Tyrosine [extracellular space] ⇌ H+ [cytosol] + L-Tyrosine [cytosol] | several | - | WP_089348217.1 | -
URAt2: Uracil transport in via proton symport | H+ [extracellular space] + Uracil [extracellular space] → H+ [cytosol] + Uracil [cytosol] | several | - | WP_089349665.1 | -
URATEt_1: Urate permease | H+ [extracellular space] + Urate [extracellular space] ⇌ H+ [cytosol] + Urate [cytosol] | several | - | - | -
XANt2: Xanthine transport in via proton symport | H+ [extracellular space] + Xanthine [extracellular space] → H+ [cytosol] + Xanthine [cytosol] | several | - | WP_089349444.1 | -
XYLabc: D-xylose transport via ABC system | ATP [cytosol] + H2O [cytosol] + D-Xylose [extracellular space] → ADP [cytosol] + H+ [cytosol] + Phosphate [cytosol] + D-Xylose [cytosol] | several | - | WP_058550034.1 and WP_089347656.1 and WP_089347657.1 | -
CITt15: Citrate transport in via Zn complex | Citrate [extracellular space] + H+ [extracellular space] + Zinc [extracellular space] → Citrate [cytosol] + H+ [cytosol] + Zinc [cytosol] | several | - | - | -
ZN2t4: Zinc transport out via antiport | Zinc [cytosol] + H+ [extracellular space] + Potassium [extracellular space] → H+ [cytosol] + Potassium [cytosol] + Zinc [extracellular space] | several | - | WP_089347630.1 | -
RIBabc: D-ribose transport via ABC system | ATP [cytosol] + H2O [cytosol] + D-Ribose [extracellular space] → ADP [cytosol] + H+ [cytosol] + Phosphate [cytosol] + D-Ribose [cytosol] | several | 3.6.3.17 | WP_058550034.1 and WP_089347656.1 and WP_089347657.1 | -
RIBabc1: D ribose transport out via ABC system | ATP [cytosol] + H2O [cytosol] + D-Ribose [cytosol] → ADP [cytosol] + H+ [cytosol] + Phosphate [cytosol] + D-Ribose [extracellular space] | several | - | - | -